Pathway: Biosynthesis of various antibiotics - Oryzomicrobium terrae
KEGG pathway otr00998
Organism: Oryzomicrobium terrae (Prokaryotes > Bacteria > Betaproteobacteria > Oryzomicrobium)
The steps and any description are KEGG's general ones. This genome's genes are matched to them by orthology.
Only part of this genome's gene assignments is listed here.
Class: Metabolism > Biosynthesis of other secondary metabolites

[Reactions]
  Anthraniloyl-CoA => 2-Methylquinolin-4-ol. Anthraniloyl-CoA + 2 Malonyl-CoA <=> 2-Methylquinolin-4-ol + 3 CO2 + 3 CoA (R12049, EC 2.3.1.-). Catalysed by acyl carrier protein: acpP (OTERR_09380), acpP (OTERR_16680), acpP (OTERR_18090), acpP (OTERR_20370), acpP (OTERR_20390).
